# DNA replication - Lineus longissimus (bootlace worm)
KEGG pathway llon03030
Organism: Lineus longissimus (bootlace worm) (Eukaryotes > Animals > other Protostomes > Ribbon worms)
Genes are placed on KEGG's reference pathway by orthology. The organism may not use every step.
Class: Genetic Information Processing > Replication and repair

A complex network of interacting proteins and enzymes is required for DNA replication. Generally, DNA replication follows a multistep enzymatic pathway. At the DNA replication fork, a DNA helicase (DnaB or MCM complex) precedes the DNA synthetic machinery and unwinds the duplex parental DNA in cooperation with the SSB or RPA. On the leading strand, replication occurs continuously in a 5 to 3 direction, whereas on the lagging strand, DNA replication occurs discontinuously by synthesis and joining of short Okazaki fragments. In prokaryotes, the leading strand replication apparatus consists of a DNA polymerase (pol III core), a sliding clamp (beta), and a clamp loader (gamma delta complex). The DNA primase (DnaG) is needed to form RNA primers. Normally, during replication of the lagging-strand DNA template, an RNA primer is removed either by an RNase H or by the 5 to 3 exonuclease activity of DNA pol I, and the DNA ligase joins the Okazaki fragments. In eukaryotes, three DNA polymerases (alpha, delta, and epsilon) have been identified. DNA primase forms a permanent complex with DNA polymerase alpha. PCNA and RFC function as a clamp and a clamp loader. FEN 1 and RNase H1 remove the RNA from the Okazaki fragments and DNA ligase I joins the DNA.

Genes:
* 135492659: single-stranded DNA-binding protein, mitochondrial-like [K03111]
* 135486517: ribonuclease H1-like [K03469; EC 3.1.26.4]
* 135483226: replication protein [K07466]
* 135494755: proliferating cell nuclear antigen-like [K04802]
* 135483009: DNA replication ATP-dependent helicase/nuclease DNA2-like [K10742; EC 5.6.2.3, 3.1.-.-]
* 135495678: flap endonuclease 1-like isoform X1 [K04799; EC 3.1.-.-]
* 135490413: DNA ligase 1-like [K10747; EC 6.5.1.1, 6.5.1.6, 6.5.1.7]
* 135494254: DNA polymerase alpha catalytic subunit-like [K02320; EC 2.7.7.7]
* 135484626: DNA polymerase alpha subunit B-like [K02321]
* 135500031: DNA primase small subunit-like [K02684; EC 2.7.7.102]
* 135487104: DNA primase large subunit-like [K02685]
* 135499507: uncharacterized protein LOC135499507 [K02685]
* 135492489: DNA polymerase delta catalytic subunit-like [K02327; EC 2.7.7.7]
* 135494017: DNA polymerase delta subunit 2-like isoform X1 [K02328]
* 135494593: DNA polymerase delta subunit 3-like isoform X1 [K03504]
* 135502564: DNA polymerase delta subunit 4-like [K03505]
* 135502415: DNA polymerase epsilon catalytic subunit A-like [K02324; EC 2.7.7.7]
* 135484447: DNA polymerase epsilon subunit 2-like [K02325; EC 2.7.7.7]
* 135501592: DNA polymerase epsilon subunit 3-like [K02326; EC 2.7.7.7]
* 135486849: DNA polymerase epsilon subunit 4-like [K03506; EC 2.7.7.7]
* 135491456: DNA replication licensing factor mcm2-like [K02540; EC 5.6.2.3]
* 135502749: zygotic DNA replication licensing factor mcm3-like [K02541; EC 5.6.2.3]
* 135496127: DNA replication licensing factor mcm4-A-like [K02212; EC 5.6.2.3]
* 135485232: DNA replication licensing factor mcm5-A-like [K02209; EC 5.6.2.3]
* 135498471: DNA replication licensing factor MCM6-like [K02542; EC 5.6.2.3]
* 135494877: DNA replication licensing factor mcm7-B-like [K02210; EC 5.6.2.3]
* 135486915: replication protein [K10739]
* 135494425: replication protein [K10740]
* 135503224: replication factor [K10754]
